# Homologous recombination - Nocardioidaceae bacterium TYQ2
KEGG pathway nbt03440
Organism: Nocardioidaceae bacterium TYQ2 (Prokaryotes > Bacteria > Actinomycetota > unclassified Nocardioidaceae)
Derived from the reference map by orthology, which does not show that the pathway is active here.
Class: Genetic Information Processing > Replication and repair

Genes
* KLP28_03995: single-stranded DNA-binding protein [K03111]
* KLP28_06935: single-stranded DNA-binding protein [K03111]
* recF (KLP28_06740): DNA replication/repair protein RecF [K03629]
* recO (KLP28_03435): DNA repair protein RecO [K03584]
* recR (KLP28_08365): recombination mediator RecR [K06187]
* recA (KLP28_00675): recombinase RecA [K03553]
* polA (KLP28_01865): DNA polymerase I [K02335; EC 2.7.7.7]
* ruvA (KLP28_00315): Holliday junction branch migration protein RuvA [K03550]
* ruvB (KLP28_00310): Holliday junction branch migration DNA helicase RuvB [K03551; EC 5.6.2.4]
* ruvC (KLP28_00320): crossover junction endodeoxyribonuclease RuvC [K01159; EC 3.1.21.10]
* KLP28_01220: ATP-dependent DNA helicase RecG [K03655; EC 5.6.2.4]
* KLP28_07770: UvrD-helicase domain-containing protein [K03582; EC 3.1.11.5]
* recC (KLP28_07765): exodeoxyribonuclease V subunit gamma [K03583; EC 3.1.11.5]
* recD (KLP28_07775): exodeoxyribonuclease V subunit alpha [K03581; EC 3.1.11.5]
* dnaE (KLP28_02140): DNA polymerase III subunit alpha [K02337; EC 2.7.7.7]
* dnaN (KLP28_06750): DNA polymerase III subunit beta [K02338; EC 2.7.7.7]
* KLP28_08355: DNA polymerase III subunit gamma and tau [K02343; EC 2.7.7.7]
* holA (KLP28_03655): DNA polymerase III subunit delta [K02340; EC 2.7.7.7]
* KLP28_08755: DNA polymerase III subunit delta' [K02341; EC 2.7.7.7]
* KLP28_02515: DEDD exonuclease domain-containing protein [K02342; EC 2.7.7.7]
* KLP28_00055: primosomal protein N' [K04066; EC 5.6.2.4]
